Organism: Chenopodium quinoa
Source: MapMan bin assignment (MapMan store resource 546)

Genes assigned to this bin (4):
aur62011411-ra, aur62020170-ra, aur62016648-ra, aur62001610-ra

MapMan bin: RNA biosynthesis > RNA polymerase II-dependent transcription > transcription co-activation > TFIId complex > TATA-box-binding component
Identifier: 15.3.4.2.1
Parent bin: RNA biosynthesis > RNA polymerase II-dependent transcription > transcription co-activation > TFIId complex
